One subsystem of EMBL GEMs Algoriphagus antarcticus DSM 15986, a genome-scale metabolic model of Algoriphagus antarcticus DSM 15986: 3 reactions and 5 genes.
The model file names no subsystems; reactions are grouped by the subsystem or pathway that their identifiers have in BiGG, VMH, KEGG or MetaCyc, so a group may be only a fragment of its pathway.

1. Pyruvate carboxylase, EC 6.4.1.1
   ATP + Bicarbonate + Pyruvate => ADP + H+ + Oxaloacetate + Phosphate  (cytosol)
   Genes: WP_086543369.1

2. Pyruvate dehydrogenase (dihydrolipoamide dehydrogenase) reversible, EC 1.8.1.4
   Nicotinamide adenine dinucleotide + Dihydrolipoamide => H+ + Nicotinamide adenine dinucleotide - reduced + Lipoamide  (cytosol)
   Genes: WP_086541311.1 or WP_086541407.1 or WP_086542386.1

3. Oxoglutarate dehydrogenase (lipoamide), EC 1.2.4.2
   2-Oxoglutarate + H+ + Lipoamide <=> CO2 + S Succinyldihydrolipoamide  (cytosol)
   Genes: WP_086541405.1

Subsystem: TCA cycle